Organism: Brassica napus
Source: MapMan bin assignment (PLAZA 5.0)

Genes assigned to this bin (4):
A03p44270, A07p06790, C03p54690, C07p10360

MapMan bin: External stimuli response > salinity > gibberellin-abscisic acid signalling pathways crosstalk > ubiquitin protein ligase (XERICO)
Identifier: 26.6.2.2
Parent bin: External stimuli response > salinity > gibberellin-abscisic acid signalling pathways crosstalk
